One subsystem of EMBL GEMs Sphingobacterium spiritivorum ATCC 33861, a genome-scale metabolic model of Sphingobacterium spiritivorum ATCC 33861: 5 reactions and 5 genes.
The model file names no subsystems; reactions are grouped by the subsystem or pathway that their identifiers have in BiGG, VMH, KEGG or MetaCyc, so a group may be only a fragment of its pathway.

- Dihydroxyacetone phosphate → Methylglyoxal + Phosphate in the cytosol. Methylglyoxal synthase (EC 4.2.3.3), encoded by I6J01_RS00185 (can also be spontaneous).
- H+ + Methylglyoxal + NADPH → Acetol + NADP+ in the cytosol. Aldose reductase (methylglyoxal) (EC 1.1.1.-), encoded by I6J01_RS03210.
- H+ + Methylglyoxal + NADPH → L-Lactaldehyde + NADP+ in the cytosol. L-Lactaldehyde:NADP+ 1-oxidoreductase (EC 1.2.1.49), encoded by I6J01_RS03620.
- Reduced glutathione + Methylglyoxal → (R)-S-Lactoylglutathione in the cytosol. Lactoylglutathione lyase (EC 4.4.1.5), encoded by gloA2.
- H2O + (R)-S-Lactoylglutathione → Reduced glutathione + H+ + D-Lactate in the cytosol. Hydroxyacylglutathione hydrolase (EC 3.1.2.6), encoded by I6J01_RS07580.

Genes: I6J01_RS03210, I6J01_RS07580, I6J01_RS03620, gloA2, I6J01_RS00185

Subsystem: Methylglyoxal Metabolism